Pentose and glucuronate interconversion in Zhongshania aliphaticivorans

Class: Carbohydrate metabolism. Proteins placed by automatic annotation (unreviewed entries).

Member: glucuronate isomerase (EC 5.3.1.12). Genes: uxaC (IHBHHGIJ_02501, A0A5S9Q2Y6)
  D-glucuronate = D-fructuronate [RHEA:13049]
  aldehydo-D-galacturonate = keto-D-tagaturonate [RHEA:27702]
Member: mannonate dehydratase (EC 4.2.1.8). Genes: IHBHHGIJ_02500 (A0A5S9NSH1)
  D-mannonate = 2-dehydro-3-deoxy-D-gluconate + H2O [RHEA:20097]
